Unassigned in Flavonifractor plautii ERR2221213
Subsystem of AGORA2 Flavonifractor plautii ERR2221213, a genome-scale metabolic model of Flavonifractor plautii ERR2221213, version 2.01. It holds 4 reactions and 3 genes.

1. Oxaloacetate Decarboxylase (OAADC), EC 1.1.1.38, 1.1.1.40, 4.1.1.-, 4.1.1.3
   H+ + Oxaloacetate → CO2 + Pyruvate  (cytosol)
   Genes: ERR2221213.contigs.RAST.CDS.4066
   KEGG R00219; MetaNetX MNXR102097

2. ATP:(R)-Glycerate 3-Phosphotransferase Ec:2.7.1.31 (r0339)
   ATP + D-glycerate → 3-Phospho-D-glycerate + ADP + H+  (cytosol)
   Genes: ERR2221213.contigs.RAST.CDS.3583
   MetaNetX MNXR2756

3. Isocitrate:NADP+ Oxidoreductase (Decarboxylating) Ec:1.1.1.42 (r0422)
   Isocitrate + NADP+ ⇌ oxalatosuccinate(3-) + H+ + NADPH  (cytosol)
   Genes: ERR2221213.contigs.RAST.CDS.2494
   KEGG R01899; MetaNetX MNXR105340

4. Oxalosuccinate:NADP+ Oxidoreductase (Decarboxylating) Ec:1.1.1.42 (r0082)
   oxalatosuccinate(3-) + H+ → 2-Oxoglutarate + CO2  (cytosol)
   Genes: ERR2221213.contigs.RAST.CDS.2494
   KEGG R00268; MetaNetX MNXR105305